Arginine and proline metabolism in Muribaculaceae bacterium sp2 (metagenomic species pangenome msp_0653)
Subsystem of Gut microbiome atlas model msp_0653, a genome-scale metabolic model of Muribaculaceae bacterium sp2 (metagenomic species pangenome msp_0653). It holds 26 reactions.
The model file names no subsystems; reactions are grouped by the subsystem or pathway that their identifiers have in BiGG, VMH, KEGG or MetaCyc, so a group may be only a fragment of its pathway.

1. Urea-1-carboxylate amidohydrolase (rxn00002), EC 3.5.1.54
   H2O + 3 H+ + Allophanate -> 2 CO2 + 2 NH3  (cytosol)

2. N-succinyl-L-glutamate amidohydrolase (rxn00291), EC 3.5.1.96
   H2O + N-Succinyl-L-glutamate <-> L-Glutamate + Succinate  (cytosol)

3. ATP:L-glutamate 5-phosphotransferase (rxn00179), EC 2.7.2.11
   ATP + L-Glutamate + H+ <-> ADP + L-Glutamyl 5-phosphate  (cytosol)

4. L-Glutamate-5-semialdehyde:NADP+ 5-oxidoreductase (phosphorylationg) (rxn02373), EC 1.2.1.41
   NADP + Phosphate + L-Glutamate5-semialdehyde <-> NADPH + L-Glutamyl 5-phosphate  (cytosol)

5. putrescine:2-oxoglutarate aminotransferase (rxn00856), EC 2.6.1.29, 2.6.1.82
   2-Oxoglutarate + Putrescine <-> L-Glutamate + 4-Aminobutanal  (cytosol)

6. N2-Acetyl-L-ornithine:2-oxoglutarate aminotransferase (rxn01637), EC 2.6.1.11
   2-Oxoglutarate + N-Acetylornithine <-> L-Glutamate + 2-Acetamido-5-oxopentanoate  (cytosol)

7. N-Acetyl-L-glutamate-5-semialdehyde:NADP+ 5-oxidoreductase (rxn02465), EC 1.2.1.38
   NADP + Phosphate + 2-Acetamido-5-oxopentanoate <-> NADPH + n-acetylglutamyl-phosphate  (cytosol)

8. ATP:N-acetyl-L-glutamate 5-phosphotransferase (rxn01917), EC 2.7.2.8
   ATP + H+ + N-Acetyl-L-glutamate <-> ADP + n-acetylglutamyl-phosphate  (cytosol)

9. 4-Aminobutyraldehyde:NAD+ oxidoreductase (rxn01459), EC 1.2.1.3
   H2O + NADP + 4-Aminobutanal -> NADPH + 2 H+ + GABA  (cytosol)

10. L-Histidine:4-aminobutanoate ligase (AMP-forming) (rxn01463), EC 6.3.2.11
   ATP + L-Histidine + GABA -> PPi + AMP + Homocarnosine  (cytosol)

11. 4-aminobutanal:NAD+ 1-oxidoreductase (rxn01851), EC 1.2.1.19, 1.2.1.3
   H2O + NAD + 4-Aminobutanal -> NADH + 2 H+ + GABA  (cytosol)

12. L-Arginine iminohydrolase (rxn00395), EC 3.5.3.6
   H2O + L-Arginine -> NH3 + Citrulline  (cytosol)

13. L-Arginine carboxy-lyase (rxn00405), EC 4.1.1.19
   L-Arginine + H+ -> CO2 + Agmatine  (cytosol)

14. Agmatine amidinohydrolase (rxn00858), EC 3.5.3.11
   H2O + Agmatine -> Urea + Putrescine  (cytosol)

15. Acetyl-CoA:alkane-alpha,omega-diamine N-acetyltransferase (rxn00855), EC 2.3.1.57
   Acetyl-CoA + Putrescine -> CoA + H+ + N-Acetylputrescine  (cytosol)

16. Agmatine iminohydrolase (rxn01029), EC 3.5.3.12
   H2O + Agmatine -> NH3 + N-Carbamoylputrescine  (cytosol)

17. N-Carbamoylputrescine amidohydrolase (rxn00853), EC 3.5.1.53
   H2O + 2 H+ + N-Carbamoylputrescine -> CO2 + NH3 + Putrescine  (cytosol)

18. N2-Acetyl-L-ornithine amidohydrolase (rxn00469), EC 3.5.1.14, 3.5.1.16
   H2O + N-Acetylornithine -> Acetate + Ornithine  (cytosol)

19. L-Ornithine ammonia-lyase(cyclizing) (rxn00471), EC 4.3.1.12
   Ornithine -> NH3 + H+ + L-Proline  (cytosol)

20. L-Proline:NAD+ 5-oxidoreductase (rxn00929), EC 1.5.1.2
   NAD + L-Proline <-> NADH + H+ + 1-Pyrroline-5-carboxylate  (cytosol)

21. L-Proline:NADP+ 5-oxidoreductase (rxn00931), EC 1.5.1.2
   NADP + L-Proline <-> NADPH + H+ + 1-Pyrroline-5-carboxylate  (cytosol)

22. Carbamoyl-phosphate:L-ornithine carbamoyltransferase (rxn01019), EC 2.1.3.3
   Ornithine + Carbamoylphosphate -> Phosphate + 2 H+ + Citrulline  (cytosol)

23. trans-4-Hydroxy-L-proline:NAD+ 5-oxidoreductase (rxn02356), EC 1.5.1.2, 1.5.1.12
   NAD + trans-4-Hydroxy-L-proline <-> NADH + H+ + 3-Hydroxy-L-1-pyrroline-5-carboxylate  (cytosol)

24. trans-4-Hydroxy-L-proline:NADP+ 5-oxidoreductase (rxn02358), EC 1.5.1.2, 1.5.1.12
   NADP + trans-4-Hydroxy-L-proline <-> NADPH + H+ + 3-Hydroxy-L-1-pyrroline-5-carboxylate  (cytosol)

25. N4-Acetylaminobutanal:NAD+ oxidoreductase (rxn03423), EC 1.2.1.3
   H2O + NAD + N4-Acetylaminobutanal -> NADH + 2 H+ + 4-Acetamidobutanoate  (cytosol)

26. carbamoyl-phosphate:N2-succinyl-L-ornithine carbamoyltransferase (rxn14372), EC 2.1.3.11
   Carbamoylphosphate + N2-Succinyl-L-ornithine <-> Phosphate + N-Succinyl-L-citrulline  (cytosol)